Organism: Oryza brachyantha
Source: PlantRegMap (part 1 of 2)
Method: promoter scan with the factor's binding motif, no further support

Genes with the motif in their promoter (4211):
OB02G43160, OB10G12160, OB07G32010, OB07G32850, OB01G20920, OB04G27460, OB04G34810, OB01G31960, OB01G20750, OB06G16450, OB01G47520, OB02G43150, OB08G24540, OB04G12510, OB02G42030, OB01G14750, OB01G13370, OB07G26560, OB04G34750, OB08G28240, OB12G15430, OB05G30710, OB05G12360, OB08G15330, OB02G44730,
OB08G25600, OB01G11600, OB02G35890, OB05G10970, OB09G24860, OB02G40840, OB05G14990, OB06G22230, OB03G22460, OB01G22780, OB05G17570, OB09G23740, OB02G42850, OB08G11360, OB12G19880, OB01G19320, OB07G15140, OB08G25690, OB01G15590, OB07G31090, OB12G26030, OB05G11250, OB06G21510, OB07G28310, OB07G13320,
OB05G27870, OB10G16860, OB04G19560, OB02G33990, OB06G28200, OB04G24580, OB09G17150, OB07G24760, OB0246G10010, OB08G10660, OB12G23050, OB08G10830, OB12G26330, OB07G20490, OB05G24520, OB09G17670, OB06G13770, OB01G16520, OB04G28330, OB06G14700, OB04G26640, OB05G25940, OB02G45350, OB09G23620, OB01G48830,
OB11G21130, OB08G15070, OB09G24420, OB10G16150, OB03G19140, OB03G45710, OB01G46600, OB03G28210, OB02G30860, OB02G32940, OB06G26300, OB10G19590, OB04G16540, OB04G37890, OB01G49120, OB02G41810, OB04G35810, OB04G24870, OB02G21420, OB03G30440, OB01G42930, OB08G18550, OB07G13280, OB06G31190, OB01G38550,
OB02G24870, OB09G23480, OB03G34350, OB04G33070, OB08G16250, OB06G19380, OB01G15910, OB02G18270, OB11G22310, OB03G11930, OB10G20640, OB10G25600, OB06G25180, OB05G32850, OB03G10890, OB01G12810, OB01G27360, OB03G34160, OB04G33370, OB05G25020, OB06G28930, OB12G26510, OB05G34570, OB02G17110, OB07G16400,
OB06G10750, OB02G31700, OB05G34190, OB08G30470, OB04G28410, OB07G27030, OB06G24660, OB04G26180, OB02G15520, OB07G14280, OB10G21310, OB05G24810, OB05G31800, EPlOBRG00000001688, OB01G39940, OB06G20120, OB05G11740, OB07G16430, OB07G18950, OB01G19260, OB02G18770, OB03G46450, OB03G46140, OB02G42720, OB07G16610,
OB0044G10150, OB03G33560, OB01G18830, OB01G17490, OB07G27330, OB07G28350, OB01G17940, OB01G17860, OB08G12940, OB04G26760, OB03G26640, OB01G21220, OB01G54230, OB08G28010, OB05G25210, OB02G43960, OB03G41580, OB01G35370, OB06G21780, OB09G24670, OB04G37160, OB04G15010, OB09G17240, OB07G26610, OB07G15450,
EPlOBRG00000001225, OB09G10710, OB03G15390, OB01G53120, OB12G14320, OB12G22810, OB02G28560, OB09G25240, OB12G23160, OB12G25570, OB08G17400, OB12G14720, OB10G24600, OB06G20940, OB03G35820, OB01G29990, OB03G42920, OB03G25780, OB08G10780, OB11G11610, OB04G38010, OB07G27560, OB11G22030, OB06G32990, OB01G25160,
OB01G16970, OB07G16020, OB02G20500, OB05G21610, OB03G34150, OB02G15090, OB09G19770, OB03G28070, OB11G13540, OB04G15440, OB01G28580, OB07G11440, OB09G24070, OB10G24850, OB06G25500, OB06G13100, OB11G26070, OB11G18180, OB05G28660, OB06G31620, OB09G24200, OB04G25960, OB01G45840, OB12G12630, OB01G37520,
OB05G32680, OB06G11410, OB07G28470, OB05G27910, OB02G26240, OB07G10580, OB03G48890, OB06G29250, OB01G47780, OB01G30560, OB10G12030, OB05G11280, OB03G17770, OB02G29200, OB01G28060, OB09G16560, OB12G11780, OB02G40360, OB06G10120, OB07G27580, OB04G34760, OB07G28370, OB10G10610, OB06G13430, OB06G17340,
OB06G16680, OB05G19380, OB01G21320, OB12G26160, OB04G32330, OB12G14560, OB05G25220, OB10G22980, OB01G17130, OB11G13510, OB05G28840, OB04G16610, EPlOBRG00000001861, OB05G18210, OB0255G10010, OB0037G10180, OB02G17740, OB02G23340, OB01G10930, OB10G11480, OB12G24130, OB12G10610, OB03G14500, OB06G29280, OB06G12970,
OB05G27800, OB08G12020, OB07G26770, OB01G38750, OB03G41140, OB03G11120, OB03G15410, OB0097G10050, OB03G14790, OB12G10520, OB06G11820, OB02G42500, OB08G27190, OB02G13490, OB08G25560, OB04G10590, OB07G31840, OB05G30020, OB08G21270, OB07G13380, OB08G25330, OB03G29940, OB01G17330, OB03G29710, OB04G27540,
OB01G28980, OB01G50680, OB0042G10040, OB06G32630, OB02G13260, OB10G17690, OB04G17410, OB03G11770, OB01G21180, OB01G48650, OB03G45620, OB12G24050, OB03G46630, OB07G23060, OB04G35110, OB09G21710, OB05G13810, OB01G16840, OB03G39770, OB11G15210, OB08G25160, OB10G10540, OB01G51870, OB03G18050, OB04G15020,
OB10G11880, OB05G27190, OB04G31290, OB11G18420, OB04G26820, OB10G25680, OB07G25230, OB10G17200, OB07G17970, OB03G26940, OB02G17020, OB10G21020, OB01G48390, OB04G24800, OB02G41060, OB07G28780, OB08G13070, OB02G44770, OB02G16840, OB09G12140, OB05G34460, OB07G16540, OB04G37330, OB06G32560, OB06G18320,
OB09G15660, OB10G13110, OB11G27470, OB02G16420, OB07G23910, OB12G10770, OB11G16670, OB06G19330, OB06G13720, OB01G12790, OB09G10550, OB01G37630, OB10G13840, OB04G31930, OB02G25220, OB01G18680, OB10G20240, OB02G43250, OB09G21750, OB10G24560, OB12G22790, OB07G25400, OB01G54460, OB07G22400, OB08G10470,
OB04G21440, OB06G29320, OB11G19810, OB02G24780, OB02G31100, OB05G30330, OB02G29630, OB07G28190, OB01G15210, OB01G23450, OB03G47150, OB02G36150, OB02G19830, OB01G18500, OB03G38350, OB04G14190, OB12G20060, OB08G11520, OB11G18500, OB10G13170, OB10G21350, OB02G35330, OB07G21260, OB11G24670, OB05G14270,
OB10G22180, OB05G30090, OB01G21950, OB11G13780, OB04G30950, OB05G35460, OB10G17630, OB04G21450, OB07G22660, OB06G16280, OB03G43440, OB02G38740, OB10G16660, OB01G10040, OB01G41120, OB08G30170, OB04G10530, OB08G23760, OB08G20340, OB09G15000, OB07G15690, OB09G25610, OB01G27030, OB07G23290, OB01G29020,
OB07G17950, OB03G27510, OB0057G10030, OB05G31350, OB05G33690, OB06G10190, OB12G25730, OB04G14350, OB02G18240, OB05G21910, OB02G15160, OB02G37310, OB01G37420, OB12G16650, OB03G47270, OB03G28250, OB01G21860, OB02G20010, OB11G22930, OB01G31110, OB04G19210, OB01G40840, OB08G29350, OB06G14350, OB11G22430,
OB06G13020, OB10G17390, OB10G18980, OB12G26580, OB04G15600, OB03G28700, OB05G35730, OB07G30640, OB01G16190, OB05G25760, OB03G28350, OB10G17890, OB01G21340, OB01G29980, OB02G31230, OB08G14540, OB10G24480, EPlOBRG00000000471, OB07G23160, EPlOBRG00000001257, OB12G18840, OB03G31590, OB05G15870, OB01G17550, OB08G13110,
OB0058G10030, OB04G11190, OB03G41460, OB03G17490, OB04G34610, OB0258G10010, OB02G38140, OB01G17120, OB07G28660, OB07G13460, OB04G14620, OB05G25180, OB12G11060, OB08G25580, OB02G33400, OB11G27960, OB05G10640, OB08G25700, OB06G35010, OB07G21280, OB04G21120, OB11G12430, OB04G31440, OB04G22880, OB04G13720,
OB11G19690, OB03G27730, OB02G33200, OB07G30260, OB02G37620, OB07G24790, OB02G25540, OB03G42030, OB04G35880, OB06G34460, OB01G36200, OB06G13390, OB12G20320, OB03G15320, OB01G23660, OB06G33090, OB02G41580, OB03G45550, OB01G30730, OB10G24830, OB10G10360, OB05G28880, OB11G20270, OB03G45350, OB0089G10010,
OB03G28440, OB03G27590, OB02G15380, OB08G24980, OB05G30130, OB02G25370, OB05G33320, OB03G38280, OB03G20060, OB07G29900, OB05G33710, OB01G44870, OB07G14750, OB11G12970, OB08G14780, OB09G17440, OB06G26750, OB05G29680, OB08G26860, OB11G20060, OB05G11260, OB01G21380, OB01G21910, OB02G43230, OB10G26020,
OB02G21540, OB08G27800, OB07G16760, OB09G18070, OB10G15680, OB04G14280, OB03G34820, OB12G11870, OB05G13030, OB11G22080, OB12G11810, OB01G40500, OB01G19880, OB01G10880, OB01G10120, OB04G17820, OB02G27410, OB01G54660, OB05G11420, OB06G15740, OB07G23770, OB01G24880, OB03G12520, OB01G27800, OB02G32870,
OB02G37070, OB01G19270, OB03G46250, OB03G15550, OB04G15000, OB10G25480, OB05G13410, OB07G14290, OB05G21530, OB05G32280, OB0081G10030, OB08G11830, OB03G18750, OB11G13080, OB04G36530, OB11G17640, OB06G19770, OB10G17700, OB03G47220, OB12G21990, OB0046G10030, OB02G23440, OB12G11170, OB09G11940, OB12G13670,
OB11G15970, OB02G38080, OB04G20250, OB10G18510, OB01G43030, OB03G17510, OB06G14750, OB01G45970, OB09G20800, OB08G26760, EPlOBRG00000001399, OB11G16850, OB03G36220, OB11G24050, OB01G11700, OB09G26040, OB04G32320, OB09G17420, OB03G36280, OB05G11340, OB09G16800, OB06G10650, OB05G26770, OB02G44910, OB01G14760,
OB06G25750, OB10G16070, OB01G10110, OB07G31230, OB06G19260, OB06G25020, OB05G11700, OB02G12930, OB01G34600, OB05G22430, OB09G15670, OB10G23080, OB05G23180, OB03G43380, OB10G24390, OB05G28790, OB11G22380, OB11G24460, OB07G13870, OB03G41820, EPlOBRG00000002022, OB12G13200, OB0048G10070, OB09G12310, OB08G11220,
OB06G27950, OB08G17610, OB02G10440, OB02G17530, OB03G12130, OB02G22090, OB05G31690, OB02G32860, OB01G40780, OB03G16110, OB02G16190, OB05G26860, OB01G17000, OB03G27470, OB11G15980, OB04G20390, OB02G11850, OB02G40340, OB02G24340, OB03G27170, OB01G48370, OB01G47860, OB10G24400, OB01G23840, OB02G40780,
OB11G16280, OB02G12380, OB04G25040, OB12G16500, OB02G27750, OB03G44540, OB11G15290, OB06G30470, OB03G48070, OB07G10350, OB05G20580, OB01G15280, OB0209G10040, OB01G10020, OB01G34980, OB01G53680, EPlOBRG00000001643, OB06G10490, OB08G23790, OB04G11850, OB04G11180, OB07G28550, OB01G55160, OB02G10890, OB08G20170,
EPlOBRG00000000056, OB04G17190, OB11G25700, OB10G20510, OB07G10890, OB07G17580, OB05G29540, OB01G20310, OB01G36370, OB07G17740, OB07G15870, OB07G14260, OB05G34360, OB11G18040, OB01G25070, OB01G41690, OB09G20100, OB09G12870, OB03G32780, OB07G19110, OB08G26230, OB08G23610, OB07G10140, OB11G20810, OB06G31050,
OB08G10220, OB07G20110, OB04G23610, OB12G17130, OB06G14170, OB01G49970, OB10G13180, OB07G12440, OB01G41180, OB09G21170, OB0055G10060, OB08G14230, OB10G20600, OB06G34270, OB03G21390, OB03G40510, OB01G13810, OB05G29340, EPlOBRG00000001041, OB09G24100, OB01G53190, OB05G12880, OB12G18580, OB10G21880, OB05G23210,
OB04G17940, OB07G10090, OB01G43890, OB01G10360, OB07G28380, OB11G25720, OB09G15570, OB06G30900, OB06G29460, OB03G21730, OB01G16230, OB01G18740, OB09G23670, OB01G27930, OB08G11330, OB03G21940, OB12G25000, OB12G20780, OB10G22460, OB06G27190, OB01G41090, OB09G23210, OB07G15150, OB01G28900, OB03G18270,
OB07G19140, OB04G26490, OB04G32230, OB02G30230, OB05G33420, OB09G10510, OB11G25750, OB01G50840, OB03G10640, OB0043G10050, OB0045G10020, OB05G20430, OB06G10570, OB05G33730, OB01G49790, OB05G18930, OB12G13860, OB01G12470, EPlOBRG00000001723, OB06G25310, OB11G25670, EPlOBRG00000001627, OB04G15880, OB05G22420, OB07G26700,
OB01G14390, OB11G11720, OB01G25240, OB11G11730, OB08G24350, OB09G18620, OB10G20610, OB06G16850, OB09G14870, OB05G12830, OB08G18520, OB02G19440, OB09G24810, OB11G15420, EPlOBRG00000000111, OB07G18980, OB10G11470, OB03G20990, OB10G21290, OB08G28860, OB03G16980, OB01G45310, OB09G25640, OB05G11200, OB04G13880,
OB10G24070, OB02G23000, OB05G14370, OB10G17450, OB11G14270, OB11G20110, OB08G27930, OB01G47280, OB02G39630, OB04G21270, OB08G11400, OB05G18430, OB02G10730, OB11G10540, OB12G18280, OB06G34300, OB01G32040, OB09G15260, OB08G30140, OB09G26250, OB10G14870, OB02G43630, OB01G10200, OB03G44500, OB02G12940,
OB01G23160, OB07G28700, OB10G15430, OB04G10670, OB04G34470, OB10G16730, OB01G12120, OB04G16220, EPlOBRG00000001417, OB06G30700, OB04G21540, OB0051G10070, OB01G49130, OB09G10050, OB03G33730, OB01G30640, OB10G16220, OB05G23140, OB03G42520, OB12G24590, OB05G26960, OB05G14890, OB01G15580, OB01G49390, OB11G21100,
OB11G19550, OB10G13100, OB0303G10010, OB12G21460, OB06G21450, OB10G21190, OB03G48360, OB05G31340, OB01G12550, OB10G21100, OB09G25430, OB09G16590, OB09G15390, OB05G32590, OB12G19120, OB11G14460, OB02G12130, OB01G46070, OB02G22230, OB04G28850, OB02G30850, OB04G13100, OB10G11680, OB06G15260, OB02G13290,
OB07G19220, OB03G17340, OB05G17040, OB10G15240, OB05G12240, OB08G26160, OB05G29880, OB07G22910, OB05G17240, OB04G19840, OB07G29080, OB02G19910, OB03G19710, OB02G24680, OB10G17090, OB05G22470, OB08G14380, OB10G26400, OB12G24640, OB08G28060, OB09G18290, OB07G10410, OB01G29710, OB02G41350, OB11G12310,
OB12G11730, OB08G14150, OB08G23590, OB06G34500, OB02G25850, OB11G17310, OB03G37560, OB11G13990, OB04G23570, OB04G21670, OB06G32280, OB10G25610, OB03G27110, OB05G20610, OB07G11640, OB03G15870, OB06G29820, OB0077G10040, OB07G12940, OB07G31220, OB01G10810, OB05G14710, OB11G12860, OB12G25650, OB08G30050,
OB04G24380, OB07G16590, OB04G27650, OB05G19030, OB02G11400, OB04G23590, OB01G20820, OB03G38830, OB12G15950, OB01G21470, OB02G26220, OB05G35470, OB12G24190, OB07G30470, OB10G20300, OB01G17500, OB06G13530, OB04G33840, OB04G19510, OB02G13830, OB04G17920, OB12G14260, OB07G11460, OB01G48150, OB11G22540,
OB06G34640, OB07G28260, OB06G28320, OB04G20890, OB0041G10040, OB01G11370, OB07G17300, OB08G27090, OB07G10200, OB01G34970, OB03G27210, OB08G13080, OB12G20510, OB04G21960, OB11G11380, OB0233G10010, OB10G12110, OB02G30020, OB10G23030, OB04G35470, OB10G10960, OB12G13650, OB06G24300, OB01G49950, OB04G17620,
OB03G39000, OB07G11450, OB01G17670, OB04G37990, OB11G22830, OB04G36790, OB09G22930, OB03G30460, OB01G27420, OB11G12400, OB12G25130, OB03G27640, OB02G11350, OB10G23830, OB12G23030, OB02G32670, OB06G24730, OB02G26950, OB08G19440, OB05G18450, EPlOBRG00000001767, OB02G16020, OB06G20110, OB06G14530, OB01G30610,
OB07G22960, OB05G13490, OB02G26650, OB12G23860, OB07G28210, OB01G49920, OB06G20860, OB03G38860, OB02G41530, OB02G25920, OB06G28970, OB0103G10030, OB01G54440, OB07G20580, OB06G32270, OB10G12360, OB07G15540, OB11G13230, OB08G12760, OB06G14330, OB03G13750, OB06G16610, OB01G54300, OB05G33840, OB05G10410,
OB06G29070, OB06G35240, OB07G22000, OB04G20110, OB03G43590, OB02G35260, OB01G26220, OB03G27800, OB0037G10250, OB04G18350, OB06G11060, OB01G16400, OB07G23030, OB07G31310, OB02G44460, OB10G23100, OB12G20400, OB01G31700, OB04G29130, OB10G17270, OB03G45560, OB09G18450, OB01G22420, OB01G14920, OB07G27280,
OB10G17490, OB01G40350, OB09G18670, OB11G13980, OB09G18680, OB09G12350, OB06G18620, OB05G17960, OB07G24220, EPlOBRG00000001354, OB05G17190, OB08G10700, OB12G11270, OB07G22390, OB06G12620, OB01G23560, OB10G16020, OB03G35330, OB06G30300, OB02G22800, OB08G28380, OB11G14770, OB08G30040, OB01G16210, OB06G10140,
OB06G17440, OB07G12270, EPlOBRG00000001491, OB01G14340, OB01G40390, OB04G36670, OB11G21930, OB05G16550, OB03G35200, OB03G17820, OB05G10380, OB03G18620, OB12G21200, OB02G10900, OB01G50180, OB02G17790, OB10G16480, OB01G29320, OB06G22220, OB05G23000, OB09G12090, OB01G15070, OB11G24420, OB10G24790, OB07G11380,
OB11G14970, OB07G10030, OB03G41950, OB02G28220, OB06G32400, OB03G14130, OB01G10900, OB06G11430, OB09G25380, OB05G16720, OB07G13700, OB09G21350, OB06G11220, OB08G13890, OB09G18130, OB08G18790, OB01G36660, OB05G18740, OB05G23480, OB10G13060, OB07G20230, OB01G37310, OB10G17030, OB08G25720, OB03G11660,
OB08G17930, OB09G17870, OB03G27660, OB02G32640, OB06G22260, OB01G39820, OB01G53180, OB06G16620, OB10G11280, OB05G25270, OB03G42250, OB11G24770, OB07G28080, OB10G26850, EPlOBRG00000001194, OB03G20330, OB06G35230, OB09G24680, OB09G22660, OB09G23090, OB06G11770, OB08G23860, OB04G21480, OB11G25510, OB11G23040,
OB01G53500, OB02G30770, OB02G10120, OB04G27980, OB0245G10010, OB02G16090, OB02G13140, OB03G48760, OB0111G10020, OB11G27510, OB06G13460, OB08G18430, OB03G47290, OB11G14470, OB03G37870, OB09G15780, OB02G19200, OB10G13290, OB01G35990, OB03G47300, OB03G13490, OB03G43310, OB04G20030, OB04G22570, OB07G13790,
OB09G12760, OB01G48920, OB01G16420, OB02G28970, OB05G33380, OB02G20650, OB08G26450, OB06G18920, OB02G41490, OB02G33160, OB11G24020, OB07G20700, OB0040G10020, OB04G20490, OB08G10600, OB04G16780, OB02G10780, OB08G21680, OB02G35210, OB03G43810, OB03G24060, OB11G14890, OB01G13680, OB07G16790, OB07G32240,
OB08G11650, OB06G34150, OB04G18930, OB03G18280, OB10G12270, OB05G13210, OB03G15260, OB05G32350, OB03G40710, OB10G23730, OB01G48800, OB07G12700, OB04G38000, OB01G45760, OB06G16900, OB12G19500, OB10G12740, OB11G13020, OB04G21030, OB02G23580, OB01G36720, OB09G22650, OB05G11120, OB08G12420, OB03G16550,
OB01G53670, OB03G44410, OB06G18330, OB02G38920, OB07G26850, OB08G20640, OB01G25720, OB08G17640, OB04G34680, OB03G37420, OB02G44950, OB05G19060, OB10G23600, OB02G18470, OB05G32390, OB03G22210, OB03G35530, OB06G31040, OB07G25250, OB0071G10100, OB01G22310, OB10G13710, OB05G12650, OB02G21120, OB03G18630,
OB10G22010, OB03G41680, OB01G43360, OB05G28550, OB11G22090, OB10G21330, OB02G32250, OB04G25590, OB08G24230, OB04G25440, OB01G17150, OB11G14780, OB10G15410, OB06G31840, OB02G28100, OB01G35070, OB01G21630, OB11G20870, OB10G15250, OB06G35490, OB02G31020, OB08G23720, OB04G31080, OB11G25570, OB05G10730,
OB05G14320, OB11G24270, OB03G30370, OB01G49690, OB07G25380, OB12G13680, OB03G31880, OB03G15100, OB04G20880, OB10G10750, OB08G22810, OB12G19460, OB02G19630, OB01G45130, OB07G23000, OB02G19420, OB03G41070, OB07G26000, OB04G12820, OB06G31290, OB11G13440, OB01G12610, OB03G36440, OB04G32220, OB01G26540,
OB03G38510, OB04G21690, OB05G32610, OB03G39320, OB12G19270, OB09G21700, OB06G34360, OB01G11710, OB10G20750, OB07G29530, OB10G22170, OB02G36940, OB11G21370, OB05G24580, OB03G35170, OB12G17580, OB11G18210, OB08G29290, OB05G23050, OB01G47260, OB11G24450, OB04G30650, OB11G23360, OB06G12160, OB09G22310,
OB11G22290, OB10G11080, EPlOBRG00000001576, OB12G19580, OB03G37960, OB03G24640, OB02G43050, OB12G24720, OB10G17560, OB08G11800, OB02G17340, OB01G28920, OB02G40570, OB02G22270, OB01G22030, OB01G22920, OB04G19360, OB06G32090, OB10G10640, OB10G18900, OB05G29500, OB10G21280, OB03G46980, OB12G10660, OB07G28900,
OB03G26950, OB04G15130, OB04G33200, OB06G26480, OB12G23290, OB01G11960, OB06G12740, OB01G38760, OB12G20880, OB01G16640, OB07G11600, OB05G33490, OB02G13990, OB01G42470, OB10G27110, OB06G26230, OB04G33570, OB05G25520, OB06G30120, OB11G18760, OB08G17150, OB09G16430, OB01G36530, OB11G19140, OB02G25350,
OB04G14720, OB03G22870, OB06G12370, OB10G20550, OB03G31360, OB09G14380, OB03G29080, OB08G23950, OB09G20860, OB03G38840, OB07G28300, OB01G36390, OB03G43720, OB10G20740, OB09G20530, OB12G26790, OB05G16560, OB05G29560, OB03G36940, OB05G13830, OB02G43790, OB01G53260, OB07G19280, OB01G31000, OB01G52640,
OB10G26880, EPlOBRG00000001728, OB01G11310, OB08G16780, OB12G25070, OB10G25710, OB05G22120, OB06G28510, OB05G18630, OB01G29490, OB01G17070, OB08G21120, OB09G16860, OB01G29170, OB10G14320, EPlOBRG00000001086, OB01G12000, OB03G34340, OB11G11220, OB06G12660, OB04G34010, OB05G31700, OB08G19040, OB08G30030, OB04G23160,
OB05G23980, OB07G28910, OB01G21520, OB05G24490, OB03G16640, OB08G25320, OB01G53690, OB04G32820, OB05G24180, OB08G26130, OB10G22700, OB06G16210, OB10G18130, EPlOBRG00000001872, OB02G25700, OB12G24390, OB11G20840, OB03G43940, OB05G31540, OB02G10800, OB07G17660, OB03G15110, OB04G11080, OB02G19900, OB04G25920,
OB08G21430, OB12G21830, OB01G23460, OB02G13870, OB01G50740, OB07G23800, OB01G51230, OB06G20910, OB03G23800, OB01G49890, OB07G12740, OB03G15160, OB01G29220, OB03G40830, OB01G16810, OB04G34390, OB10G10040, OB10G11740, OB11G23610, OB05G22130, OB02G42660, OB06G25170, OB09G24330, OB07G26520, OB03G17360,
OB06G25380, OB11G22170, OB01G46860, OB11G16310, OB10G20590, OB11G18090, OB0037G10040, OB12G23470, OB06G20640, OB12G14140, OB03G14440, OB10G21530, OB03G33480, OB08G26280, OB01G48470, OB01G33400, OB03G13510, OB08G19080, OB03G20200, OB10G16440, OB02G12060, OB05G11480, OB04G13970, OB11G26820, OB05G17790,
OB08G25440, OB01G30440, OB06G22350, OB03G16580, EPlOBRG00000000955, OB08G19110, OB08G28770, OB08G29510, OB03G16990, OB05G27070, OB10G16930, OB04G31100, OB01G49030, OB03G42420, OB11G26510, OB09G23880, OB10G12630, OB02G11740, OB08G25150, OB06G32530, OB08G25850, OB01G49370, OB07G29920, OB01G27180, OB10G18300,
OB06G24930, OB06G10400, OB01G20490, OB06G12910, OB01G37620, OB12G20340, OB12G19610, OB07G24230, OB02G43110, OB06G19140, OB11G24070, OB03G35100, OB05G28800, OB10G14070, OB01G32020, OB05G23760, OB01G13920, OB02G12950, OB04G18760, OB11G22300, OB06G22990, OB03G14460, OB08G24040, OB03G25120, OB04G15870,
OB03G44290, OB02G18020, OB05G20550, OB05G24150, OB06G35930, OB08G12550, OB04G16200, OB05G29770, OB05G35380, OB05G12660, OB05G10320, OB04G17280, OB12G11690, OB04G25950, OB03G44670, OB03G48770, OB05G13720, OB01G20150, OB12G25140, OB08G23620, OB01G36650, OB01G45790, OB01G54650, OB03G46900, OB10G21070,
OB12G15230, OB08G27240, OB08G29560, OB06G11260, OB08G24050, OB03G26510, OB02G22000, OB04G18440, OB12G19200, OB03G31310, OB09G20490, OB01G48600, OB01G18610, OB01G35690, OB02G25890, OB05G22860, OB02G22910, OB07G14100, OB04G32870, OB05G20820, OB03G33460, OB10G15570, OB06G12060, OB08G26790, OB06G34790,
OB06G29590, OB10G22820, OB08G21400, OB04G10010, OB09G10950, OB03G28580, OB03G43690, OB12G25910, OB08G30780, OB06G34540, EPlOBRG00000001903, OB10G26460, OB01G20160, OB10G24460, OB02G43600, EPlOBRG00000000198, OB09G15530, OB08G27230, OB03G39400, OB05G33760, OB08G15870, OB07G20350, OB06G18880, OB01G30400, OB11G13390,
OB01G14240, OB0116G10010, OB07G30700, OB12G19280, OB05G34100, OB01G26590, OB01G11540, OB11G24490, OB01G26020, OB07G21070, OB09G27240, OB07G14130, OB06G12900, OB01G28050, OB09G21810, OB07G28320, OB07G18450, OB02G42670, OB07G30930, OB02G20150, OB02G17080, OB04G27900, OB01G42860, OB06G11270, OB06G14250,
OB03G30830, OB11G18020, OB07G32300, OB08G19950, OB07G10160, OB05G27780, OB04G30300, OB12G12170, OB07G24390, OB07G21710, OB02G33430, OB10G23220, OB05G31000, OB04G33180, OB02G34910, OB01G36790, OB09G21670, OB11G25140, OB11G20200, OB09G15440, OB03G33900, OB01G16340, OB05G16700, OB03G17870, OB07G23100,
OB04G17290, OB03G17750, OB01G53940, OB02G42240, OB02G44640, OB01G23740, OB08G16830, OB09G13250, OB08G10580, OB07G30200, OB03G47910, OB01G38640, OB07G20860, OB03G26650, OB06G16430, OB06G11050, OB02G12470, OB09G15050, OB02G30000, OB07G10480, OB04G16790, OB04G21510, OB05G27160, OB11G23500, OB07G23390,
OB01G32830, OB05G30440, OB04G32250, OB04G37340, OB12G18910, OB03G23710, OB05G18910, OB05G14070, OB07G26620, OB07G17680, OB06G24150, OB02G21230, OB02G31790, OB07G10670, OB08G23330, OB11G21980, OB09G22050, OB11G25840, OB07G32510, OB08G15540, OB11G24890, OB03G15090, OB01G30590, OB01G31030, OB03G46490,
OB08G26850, OB01G21080, OB06G26150, OB02G43720, OB03G31690, OB05G19770, OB07G28860, OB05G22810, OB12G14460, OB01G28840, OB03G14510, OB01G39760, OB06G18910, OB03G10140, OB03G17040, OB02G19690, OB05G32820, OB03G24440, OB02G21580, OB02G26590, OB05G34440, OB02G25340, OB06G13510, OB0046G10040, OB03G28420,
OB08G17090, OB05G34240, OB08G17350, OB02G14760, OB02G13920, OB02G11050, OB06G13780, OB01G19210, OB05G15490, OB10G10300, OB05G33580, OB04G35230, OB11G13580, OB07G27400, OB03G27720, OB04G11030, OB05G11070, OB08G30320, OB06G22570, OB07G21610, OB04G36090, OB08G18290, OB10G22210, OB09G14990, OB08G13770,
OB01G18590, OB04G10720, OB01G38850, OB11G25530, OB11G10720, OB09G21420, OB05G27990, OB01G23000, OB08G24920, OB03G31500, OB04G10380, OB07G27960, OB07G24520, OB06G27490, OB02G20810, OB11G14440, OB02G19430, OB10G22360, MLO, OB01G28260, OB07G27780, OB10G16090, OB03G39350, OB08G21670, OB10G26570,
OB10G12190, OB01G38490, OB02G16380, OB06G14500, OB09G22380, OB01G37950, OB06G18780, OB05G18830, OB12G16390, OB05G19050, OB08G14840, OB06G16710, OB03G38950, OB06G12710, OB07G26200, OB08G17190, OB12G26010, OB06G10870, OB06G29840, OB03G13480, OB04G13410, OB04G25150, OB06G16070, OB12G15070, OB06G34340,
OB01G22430, OB10G20100, OB11G22750, OB03G26600, OB02G40050, OB03G44310, OB06G18160, OB05G28070, OB04G15070, OB05G24350, OB01G51890, OB07G15980, OB10G22470, OB01G17160, OB04G16020, OB11G27730, OB01G14780, OB04G25990, OB05G14050, OB12G11880, OB11G20700, OB04G28440, OB0164G10010, OB01G30600, OB01G10630,
OB11G13280, OB02G18500, OB01G14410, OB06G30590, OB02G27610, OB11G12120, OB02G22070, OB08G13100, OB08G13880, OB01G52310, OB02G40720, OB07G14530, OB11G26890, OB05G17890, OB03G10580, OB01G37500, OB09G14690, OB02G38560, OB02G33880, OB01G12600, OB01G15260, EPlOBRG00000001987, OB06G19120, OB02G15280, OB04G16170,
OB02G12220, OB07G32860, OB03G29680, EPlOBRG00000001268, OB03G14250, OB01G23650, OB07G10900, OB04G13710, OB10G17050, OB04G19910, OB06G26080, OB0091G10020, OB02G14570, OB03G44120, OB08G30840, OB06G11660, OB03G43500, OB03G19660, OB06G15860, OB01G23810, OB07G26450, OB11G24130, OB03G11610, OB10G26230, OB0113G10020,
OB10G24140, OB02G18160, OB01G12700, OB08G16200, OB03G44520, OB02G29930, OB11G22670, OB07G15010, OB08G11490, OB02G34310, OB01G12390, OB01G48540, OB11G21640, OB10G24780, OB07G20660, OB01G49110, OB06G12470, OB02G32370, OB08G19490, OB04G32000, OB10G21630, OB08G21850, OB01G13930, OB05G10150, OB02G15560,
OB09G15690, OB02G11010, OB07G21240, OB07G21760, OB02G14560, OB09G16750, OB02G31920, OB10G22190, EPlOBRG00000001019, OB06G26180, OB12G24220, OB12G17410, OB10G19030, OB05G20950, OB06G28610, EPlOBRG00000000420, OB11G16450, OB09G12770, OB01G20630, OB0129G10010, OB05G11470, OB01G54340, OB08G12400, OB03G35580, OB10G26470,
OB06G28380, OB02G39700, OB01G21920, OB03G17850, OB03G38100, OB_Ba0011H08.30, OB12G18410, EPlOBRG00000001682, OB01G24510, EPlOBRG00000000112, OB04G30170, OB02G30690, OB12G22650, OB01G39390, OB06G27680, OB10G14110, OB06G16820, OB09G11590, OB06G11480, OB10G24840, OB09G12200, OB03G29620, OB03G18660, OB11G16400, OB10G22570,
OB01G43330, OB12G17090, OB02G14280, OB05G19210, OB06G19150, OB09G23240, OB06G24960, OB03G41350, OB07G18050, OB07G20790, OB01G37350, OB06G15410, OB02G10950, OB02G41760, OB11G25110, OB05G26890, OB06G11230, OB01G34100, OB03G21640, OB02G44140, OB02G39660, OB0066G10040, OB01G30630, OB05G33950, OB03G46200,
OB04G36950, OB05G16570, OB08G29000, OB05G34110, OB01G12030, OB11G25440, OB05G16260, OB11G10240, OB05G24970, OB03G10590, OB01G54360, OB02G20890, OB03G30790, OB12G21870, OB10G18100, OB02G25860, OB12G15330, OB02G19370, OB02G22980, OB08G27950, OB01G32400, OB02G21090, OB11G16800, OB08G27070, OB05G13150,
OB04G22820, OB04G17360, OB06G28260, OB06G17740, OB07G19770, OB01G41170, OB06G13930, OB01G11470, OB12G25820, OB10G14430, OB07G14550, OB06G10960, OB06G31630, OB11G22720, OB04G16420, OB08G18170, OB03G42880, OB07G14940, OB05G13080, OB07G21730, OB06G31070, OB11G26420, OB03G30660, OB02G21290, OB12G17000,
OB04G14630, OB09G24960, OB02G10790, OB05G12020, OB01G54430, OB06G10130, OB08G24120, OB06G33580, OB05G22780, OB09G12930, OB05G26240, OB10G22630, OB05G29110, OB08G15590, OB02G39220, OB04G11780, OB01G29160, OB05G21870, OB0044G10180, OB0116G10050, OB10G16760, OB07G20550, OB01G51340, OB01G16580, OB01G14910,
OB06G29160, OB03G30170, OB01G31510, OB12G16910, OB04G37190, OB03G44650, OB04G12550, OB06G35980, OB03G33190, OB01G35700, OB03G48110, OB04G34210, OB01G13000, OB05G12790, OB07G29010, OB10G15490, OB04G23180, OB06G17690, OB12G22160, OB11G12150, OB05G33700, OB08G14600, OB01G13050, OB01G34590, OB03G37600

Regulon: OB01G44400 targets
